One subsystem of EMBL GEMs Desulforhopalus singaporensis DSM 12130, a genome-scale metabolic model of Desulforhopalus singaporensis DSM 12130: 4 reactions and 3 genes.
The model file names no subsystems; reactions are grouped by the subsystem or pathway that their identifiers have in BiGG, VMH, KEGG or MetaCyc, so a group may be only a fragment of its pathway.

1. Methylglyoxal synthase, EC 4.2.3.3
   Dihydroxyacetone phosphate → Methylglyoxal + Phosphate  (cytosol)
   Genes: none (spontaneous)

2. Aldose reductase (methylglyoxal), EC 1.1.1.-
   H+ + Methylglyoxal + Nicotinamide adenine dinucleotide phosphate - reduced → Acetol + Nicotinamide adenine dinucleotide phosphate  (cytosol)
   Genes: WP_092224296.1

3. Lactoylglutathione lyase, EC 4.4.1.5
   Reduced glutathione + Methylglyoxal → (R)-S-Lactoylglutathione  (cytosol)

4. Hydroxyacylglutathione hydrolase, EC 3.1.2.6
   H2O + (R)-S-Lactoylglutathione → Reduced glutathione + H+ + D-Lactate  (cytosol)
   Genes: WP_092221490.1 or WP_092225260.1

Genes: WP_092224296.1, WP_092221490.1, WP_092225260.1

Subsystem: Methylglyoxal Metabolism